N(7)-methylguanine-tRNA biosynthesis in Bacillus gobiensis

Class: tRNA modification. Proteins placed by automatic annotation (unreviewed entries).

Member: tRNA (guanine(46)-N(7))-methyltransferase (EC 2.1.1.33). Genes: trmB (AM592_10885, A0A0M4G9I7)
  guanosine(46) in tRNA + S-adenosyl-L-methionine = N(7)-methylguanosine(46) in tRNA + S-adenosyl-L-homocysteine [RHEA:42708]
